LPS lipid A biosynthesis in Tessaracoccus oleiagri

Class: Bacterial outer membrane biogenesis. Proteins placed by automatic annotation (unreviewed entries).

Member: glucosamine-1-phosphate N-acetyltransferase (EC 2.3.1.157); UDP-N-acetylglucosamine diphosphorylase (EC 2.7.7.23). Genes: glmU (SAMN04488242_1511, A0A1G9JXN7)
  alpha-D-glucosamine 1-phosphate + acetyl-CoA = N-acetyl-alpha-D-glucosamine 1-phosphate + CoA + H(+) [RHEA:13725]
  N-acetyl-alpha-D-glucosamine 1-phosphate + UTP + H(+) = UDP-N-acetyl-alpha-D-glucosamine + diphosphate [RHEA:13509]
